Organism: Pontibacillus chungwhensis BH030062. Proteins placed by automatic annotation (unreviewed entries).

Sub-pathway: IMP from hypoxanthine
Step 1 of 1: hypoxanthine phosphoribosyltransferase (EC 2.4.2.8). Genes: N780_09660 (A0A0A2V870)
  GMP + diphosphate = guanine + 5-phospho-alpha-D-ribose 1-diphosphate [RHEA:25424]
  IMP + diphosphate = hypoxanthine + 5-phospho-alpha-D-ribose 1-diphosphate [RHEA:17973]

Pathway: IMP biosynthesis via salvage pathway (purine metabolism) in Pontibacillus chungwhensis BH030062.
